Chorismate biosynthesis in Flexivirga aerilata

Class: Metabolic intermediate biosynthesis. Proteins placed by automatic annotation (unreviewed entries).

Sub-pathway: chorismate from D-erythrose 4-phosphate and phosphoenolpyruvate
Step 1 of 7: 3-deoxy-7-phosphoheptulonate synthase (EC 2.5.1.54). Genes: HJ588_08960 (A0A849AG06), HJ588_11215 (A0A849AKJ8)
  D-erythrose 4-phosphate + phosphoenolpyruvate + H2O = 7-phospho-2-dehydro-3-deoxy-D-arabino-heptonate + phosphate [RHEA:14717]
Step 2 of 7: 3-dehydroquinate synthase (EC 4.2.3.4). Genes: aroB (HJ588_18570, A0A849ANA6)
  7-phospho-2-dehydro-3-deoxy-D-arabino-heptonate = 3-dehydroquinate + phosphate [RHEA:21968]
Step 3 of 7: 3-dehydroquinate dehydratase (EC 4.2.1.10). Genes: aroQ (HJ588_05015, A0A849AFH4)
  3-dehydroquinate = 3-dehydroshikimate + H2O [RHEA:21096]
Step 5 of 7: shikimate kinase (EC 2.7.1.71). Genes: aroK (HJ588_18575, A0A849APK1)
  shikimate + ATP = 3-phosphoshikimate + ADP + H(+) [RHEA:13121]
Step 6 of 7: 3-phosphoshikimate 1-carboxyvinyltransferase (EC 2.5.1.19). Genes: aroA (HJ588_08140, A0A849AR48)
  3-phosphoshikimate + phosphoenolpyruvate = 5-O-(1-carboxyvinyl)-3-phosphoshikimate + phosphate [RHEA:21256]
Step 7 of 7: chorismate synthase (EC 4.2.3.5). Genes: aroC (HJ588_18580, A0A849ALP7)
  5-O-(1-carboxyvinyl)-3-phosphoshikimate = chorismate + phosphate [RHEA:21020]
